Vesicle trafficking > post-Golgi trafficking > vesicle tethering > Golgin-mediated tethering
Secale cereale, MapMan bin assignment (PLAZA 5.0)

Identifier: 22.3.4.10
Parent bin: Vesicle trafficking > post-Golgi trafficking > vesicle tethering
Child terms with annotated genes: Vesicle trafficking > post-Golgi trafficking > vesicle tethering > Golgin-mediated tethering > golgin (GRIP) (1); Vesicle trafficking > post-Golgi trafficking > vesicle tethering > Golgin-mediated tethering > golgin (CASP) (1); Vesicle trafficking > post-Golgi trafficking > vesicle tethering > Golgin-mediated tethering > golgin (GC1) (1); Vesicle trafficking > post-Golgi trafficking > vesicle tethering > Golgin-mediated tethering > golgin (GC2) (1); Vesicle trafficking > post-Golgi trafficking > vesicle tethering > Golgin-mediated tethering > golgin (GC3/GC4) (1); Vesicle trafficking > post-Golgi trafficking > vesicle tethering > Golgin-mediated tethering > golgin (GC5/TMF) (1); Vesicle trafficking > post-Golgi trafficking > vesicle tethering > Golgin-mediated tethering > golgin (GC6) (2)

Vesicle trafficking > post-Golgi trafficking > vesicle tethering > Golgin-mediated tethering > golgin (GRIP) (1):
- GWHGASIY008129

Vesicle trafficking > post-Golgi trafficking > vesicle tethering > Golgin-mediated tethering > golgin (CASP) (1):
GWHGASIY018368

Vesicle trafficking > post-Golgi trafficking > vesicle tethering > Golgin-mediated tethering > golgin (GC1) (1):
GWHGASIY015816

Vesicle trafficking > post-Golgi trafficking > vesicle tethering > Golgin-mediated tethering > golgin (GC2) (1):
GWHGASIY011239

Vesicle trafficking > post-Golgi trafficking > vesicle tethering > Golgin-mediated tethering > golgin (GC3/GC4) (1):
GWHGASIY039292

Vesicle trafficking > post-Golgi trafficking > vesicle tethering > Golgin-mediated tethering > golgin (GC5/TMF) (1):
- GWHGASIY004983

Vesicle trafficking > post-Golgi trafficking > vesicle tethering > Golgin-mediated tethering > golgin (GC6) (2):
- GWHGASIY024941
- GWHGASIY024942
